Pyrimidine metabolism in Caenorhabditis elegans
Subsystem of Worm-GEM, a genome-scale metabolic model of Caenorhabditis elegans, version 2.1.0. It holds 69 reactions and 42 genes.

reaction | equation | compartment | EC | gene rule | PMID
MAR02120: 2-Deoxyguanosine 5-Triphosphate Pyrophosphohydrolase | dGTP + H2O → dGMP + H+ + PPi | extracellular | 3.6.1.9 | hap-1 | 15652174, 16752921, 17095758
MAR03793: (R)-3-Amino-2-methylpropanoate:pyruvate aminotransferase | 2-methyl-3-oxopropanoate + alanine ⇌ D-3-amino-isobutanoate + pyruvate | mitochondria | 2.6.1.40 | T09B4.8 | 5773299
MAR03931: NADPH:oxidized-thioredoxin oxidoreductase | H+ + NADPH + oxidized thioredoxin → NADP+ + thioredoxin | cytosol | 1.8.1.9 | trxr-1 | 10462449, 11060283, 15110392
MAR04008: ATP:UMP phosphotransferase | ADP + UDP ⇌ ATP + UMP | cytosol | 2.7.4.14, 2.7.4.4 | C29F7.3 or F40F8.1 | 10462544, 11912132, 132087, 7581800, 8867780
MAR03970: uridine 5'-monophosphate phosphohydrolase | H2O + UMP → Pi + uridine | cytosol | 3.1.3.5 | ntfc-1 or F25B5.3 or Y10G11A.1 | -
MAR03969: uridine/cytidine kinase (ITP) | ITP + uridine → H+ + IDP + UMP | cytosol | 2.7.1.48 | B0001.4 | -
MAR04579: uridine:phosphate alpha-D-ribosyltransferase | Pi + uridine ⇌ ribose-1-phosphate + uracil | cytosol | 2.4.2.3 | upp-1 | 8339277
MAR04343: UMP:diphosphate phospho-alpha-D-ribosyltransferase | PRPP + uracil → PPi + UMP | cytosol | 2.4.2.9 | C47B2.2 | -
MAR04345: 5,6-Dihydrouracil:NADP+ oxidoreductase | 5,6-Dihydrouracil + NADP+ ⇌ H+ + NADPH + uracil | cytosol | 1.3.1.2 | dpyd-1 | 15450176, 8429016
MAR07744: uracil hydro-lyase (adding D-ribose 5-phosphate | H2O + pseudouridine-5-phosphate ⇌ ribose-5-phosphate + uracil | cytosol | 4.2.1.70 | ZK287.7 | -
MAR05299: ATP:uridine 5'-phosphotransferase | ATP + uridine → ADP + H+ + UMP | cytosol | 2.7.1.48 | B0001.4 or F19B6.1 | 11306702, 9923963
MAR05352: uridine/cytidine kinase (dUTP) | dUTP + uridine → dUDP + H+ + UMP | cytosol | 2.7.1.48 | B0001.4 or F19B6.1 | 11306702, 11494055, 64250, 9923963
MAR04673: ATP:dUDP phosphotransferase | ADP + dUTP ⇌ ATP + dUDP | cytosol | 2.7.4.6 | ndk-1 | 132087
MAR04030: ATP:CDP phosphotransferase | ADP + CTP ⇌ ATP + CDP | mitochondria | 2.7.4.6 | ndk-1 | 132087
MAR04034: HCO3-:L-glutamine amido-ligase (ADP-forming, carbamate-phosphorylating) | 2 ATP + glutamine + H2O + HCO3- → 2 ADP + carbamoyl-phosphate + glutamate + 2 H+ + Pi | cytosol | 6.3.5.5 | pyr-1 | 2472341, 29209, 8089153
MAR04050: carbamoyl-phosphate:L-aspartate carbamoyltransferase | H+ + N-carbamoyl-L-aspartate + Pi ⇌ aspartate + carbamoyl-phosphate | cytosol | 2.1.3.2 | pyr-1 | 13319326, 29209
MAR04059: UDP phosphohydrolase | H2O + UDP → H+ + Pi + UMP | endoplasmic reticulum | 3.6.1.5, 3.6.1.6 | apy-1 or uda-1 or mig-23 or ntp-1 | 10858452
MAR04060: UDP phosphohydrolase | H2O + UDP → H+ + Pi + UMP | extracellular | 3.6.1.5, 3.6.1.6 | apy-1 or uda-1 or mig-23 or ntp-1 | 10858452
MAR04127: UDP-glucose glucophosphohydrolase | H2O + UDP-glucose → glucose-1-phosphate + 2 H+ + UMP | cytosol | 3.6.1.8, 3.6.1.9, 3.6.1.45 | C50F4.16 or C27A7.3 or enpp-1 | 11579996, 11946484, 12429023, 12846830, 1315502, 2822037, 2848456, 3001038, 4403504, 7532398, 7860751, 8001561
MAR04177: cytidine-5'-monophosphate phosphohydrolase | CMP + H2O → cytidine + Pi | cytosol | 3.1.3.5 | pho-5 or ntfc-1 or F25B5.3 or Y10G11A.1 | 7479738
MAR04182: GTP:cytidine 5'-phosphotransferase | cytidine + GTP → CMP + GDP + H+ | cytosol | 2.7.1.- | - | -
MAR04580: Cytidine aminohydrolase | cytidine + H2O → NH3 + uridine | cytosol | 3.5.4.5 | cdd-1 or cdd-2 | 17066440, 17560270, 17640070, 17672864, 18306229
MAR04676: uridine/cytidine kinase (cytidine) | cytidine + dUTP → CMP + dUDP + H+ | cytosol | 2.7.1.48 | B0001.4 or F19B6.1 | 11306702, 9923963
MAR04179: cytidine-5'-monophosphate phosphohydrolase | CMP + H2O → cytidine + Pi | extracellular | 3.1.3.5 | pho-5 or ntfc-1 or F25B5.3 or Y10G11A.1 | 7479738
MAR04210: UTP:pyruvate 2-O-phosphotransferase | H+ + PEP + UDP → pyruvate + UTP | cytosol | 2.7.1.40 | pyk-1 | 1009117, 7154942
MAR06627: pyruvate kinase (dTDP) | dTDP + H+ + PEP ⇌ dTTP + pyruvate | cytosol | 2.7.1.40 | pyk-1 | 8967971, 10585400
MAR04635: ATP:dTDP phosphotransferase | ADP + dTTP ⇌ ATP + dTDP | cytosol | 2.7.4.6 | ndk-1 | 132087
MAR04637: ATP:dTMP phosphotransferase | ADP + dTDP ⇌ ATP + dTMP | cytosol | 2.7.4.12, 2.7.4.9 | dtmk-1 | 8845311
MAR04056: thymidylate 5'-phosphohydrolase | dTMP + H2O → Pi + thymidine | cytosol | 3.1.3.5, 3.1.3.35 | pho-5 or ntfc-1 or F25B5.3 or Y10G11A.1 | 14235544, 15262124, 15990964
MAR06614: nucleoside-diphosphate kinase (dADP) | dADP + dTTP ⇌ dATP + dTDP | cytosol | 2.7.4.6 | ndk-1 | 3026468
MAR04006: ATP:UDP phosphotransferase | ADP + UTP ⇌ ATP + UDP | cytosol | 2.7.4.6 | ndk-1 | 132087
MAR04032: UTP:ammonia ligase (ADP-forming) | ATP + NH3 + UTP → ADP + CTP + H+ + Pi | cytosol | 6.3.4.2 | ctps-1 | 10064135, 7695960, 8365402, 932036
MAR04028: ATP:CDP phosphotransferase | ADP + CTP ⇌ ATP + CDP | cytosol | 2.7.4.6 | ndk-1 | 132087
MAR04194: UTP:L-glutamine amido-ligase (ADP-forming) | ATP + glutamine + H2O + UTP → ADP + CTP + glutamate + 2 H+ + Pi | cytosol | 6.3.4.2 | ctps-1 | 16820675, 932036
MAR04211: uridine triphosphate pyrophosphohydrolase | H2O + UTP → H+ + PPi + UMP | extracellular | 3.6.1.9 | - | 15652174, 16752921, 17095758
MAR04346: 5,6-Dihydrouracil amidohydrolase | 5,6-Dihydrouracil + H2O → 3-ureidopropionate + H+ | cytosol | 3.5.2.2 | dhp-1 or dhp-2 | 2827580
MAR04470: 5,6-dihydrothymine:NAD+ oxidoreductase | H+ + NADH + thymine → dihydrothymine + NAD+ | cytosol | 1.3.1.2 | dpyd-1 | 1260500, 8615641
MAR04736: (R)-5,6-dihydrothymine amidohydrolase | dihydrothymine + H2O → 3-ureidoisobutyrate + H+ | cytosol | 3.5.2.2 | dhp-1 or dhp-2 | 17065093
MAR04819: (R)-3-ureidoisobutyrate amidohydrolase | 3-ureidoisobutyrate + H+ + H2O → CO2 + D-3-amino-isobutanoate + NH3 | cytosol | 3.5.1.6 | upb-1 | 10542323, 3678231, 11508704, 5773299
MAR04471: 5,6-dihydrothymine:NAD+ oxidoreductase | H+ + NADH + thymine → dihydrothymine + NAD+ | mitochondria | 1.3.1.2 | dpyd-1 | 1260500, 8615641
MAR04472: 5,6-Dihydrothymine:NADP+ oxidoreductase | H+ + NADPH + thymine → dihydrothymine + NADP+ | cytosol | 1.3.1.2 | dpyd-1 | 15450176
MAR04575: (S)-dihydroorotate:NAD+ oxidoreductase | (S)-dihydroorotate + FMN ⇌ orotate + FMNH2 | cytosol | 1.3.5.2, 1.3.1.14 | dhod-1 | 184741, 199900, 216313, 2540819, 3733756, 6186531, 7196415, 8925840, 9179295
MAR04577: Orotidine-5'-phosphate:diphosphate phospho-alpha-D-ribosyl-transferase | orotate + PRPP → orotidine-5-phosphate + PPi | cytosol | 2.4.2.10 | umps-1 | 6338005
MAR04036: orotidine-5'-phosphate carboxy-lyase (UMP-forming) | H+ + orotidine-5-phosphate → CO2 + UMP | cytosol | 4.1.1.23 | umps-1 | 856170, 8631878, 9042911
MAR04608: (S)-dihydroorotate amidohydrolase | (S)-dihydroorotate + H2O ⇌ H+ + N-carbamoyl-L-aspartate | cytosol | 3.5.2.3 | pyr-1 | 2903106, 4831620
MAR04670: ATP:dCDP phosphotransferase | ADP + dCTP ⇌ ATP + dCDP | cytosol | 2.7.4.6 | ndk-1 | 11768308, 2546816, 2832402
MAR04512: ATP:dCMP phosphotransferase | ADP + dCDP ⇌ ATP + dCMP | cytosol | 2.7.4.14 | C29F7.3 or F40F8.1 | 10462544, 11912132
MAR04510: 2'-deoxycytidine 5'-monophosphate phosphohydrolase | dCMP + H2O → deoxycytidine + Pi | cytosol | 3.1.3.5 | pho-5 or ntfc-1 or F25B5.3 or Y10G11A.1 | 11690631, 17405878, 6284244, 7999131
MAR04514: deoxycytidine aminohydrolase | deoxycytidine + H2O → deoxyuridine + NH3 | cytosol | 3.5.4.5 | cdd-1 or cdd-2 | -
MAR06623: thymidine kinase (deoxyuridine) | deoxyuridine + dGTP → dGDP + dUMP + H+ | cytosol | 2.7.1.21 | - | 11812127
MAR04644: 5,10-Methylenetetrahydrofolate:dUMP C-methyltransferase | 5,10-methylene-THF + dUMP → dihydrofolate + dTMP | cytosol | 2.1.1.45 | tyms-1 | 15375535, 15992031, 34155, 3567221, 8621617
MAR04672: dCTP aminohydrolase | dCTP + H2O → dUTP + NH3 | cytosol | 3.5.4.13 | - | -
MAR11398: DUTP Diphosphatase | dUTP + H2O → dUMP + H+ + PPi | cytosol | - | - | -
MAR04675: ATP:dUDP phosphotransferase | ATP + dUDP → ADP + dUTP | mitochondria | 2.7.4.6 | ndk-1 | 132087
MAR04643: dUTP nucleotidohydrolase | dUTP + H2O → dUMP + H+ + PPi | mitochondria | 3.6.1.23, 3.6.1.9 | dut-1 | 8631816
MAR06621: 2'-deoxyuridine 5'-triphosphate:oxydized-thioredoxin 2'-oxidoreductase | dUTP + H2O + oxidized thioredoxin ⇌ thioredoxin + UTP | mitochondria | 1.17.4.1 | (rnr-2 and trx-2 and rnr-1) or (rnr-2 and trx-4 and rnr-1) | 6997299, 8483833
MAR05415: 2'-deoxyadenosine 5'-diphosphate:oxidized-thioredoxin 2'-oxidoreductase | dADP + H2O + mitooxidized thioredoxin → ADP + mitothioredoxin | mitochondria | 1.17.4.1 | (rnr-2 and trx-2 and rnr-1) or (rnr-2 and trx-4 and rnr-1) | 5553404, 5671058
MAR05416: 2'-deoxyguanosine 5'-diphosphate:oxidized-thioredoxin 2'-oxidoreductase | dGDP + H2O + mitooxidized thioredoxin → GDP + mitothioredoxin | mitochondria | 1.17.4.1 | (rnr-2 and trx-2 and rnr-1) or (rnr-2 and trx-4 and rnr-1) | 5553404, 5671058
MAR05417: NADPH:oxidized-thioredoxin oxidoreductase | H+ + mitooxidized thioredoxin + NADPH → mitothioredoxin + NADP+ | mitochondria | 1.8.1.9 | trxr-2 or trxr-1 | 5553404, 5671058
MAR06615: nucleoside-diphosphate kinase (dADP) | dADP + dTTP ⇌ dATP + dTDP | mitochondria | 2.7.4.6 | ndk-1 | 3026468
MAR06612: deoxythymidylate kinase (dADP) | dADP + dTDP ⇌ dATP + dTMP | mitochondria | 2.7.4.9 | dtmk-1 | 8024690
MAR04484: thymidylate 5'-phosphohydrolase | dTMP + H2O → Pi + thymidine | mitochondria | 3.1.3.5, 3.1.3.35 | pho-5 or F25B5.3 | 14235544, 15262124, 15990964
MAR08274: DTMP Kinase in Mitochondria | ATP + dTMP → ADP + dTDP | mitochondria | 2.7.4.9 | dtmk-1 | 17403938
MAR06616: nucleoside-diphosphate kinase (dADP) | dADP + dTTP ⇌ dATP + dTDP | nucleus | 2.7.4.6 | ndk-1 | 3026468
MAR06613: deoxythymidylate kinase (dADP) | dADP + dTDP ⇌ dATP + dTMP | nucleus | 2.7.4.9 | dtmk-1 | 8024690
MAR06622: 2'-deoxyuridine 5'-triphosphate:oxydized-thioredoxin 2'-oxidoreductase | thioredoxin + UTP → dUTP + H2O + oxidized thioredoxin | nucleus | 1.17.4.1 | (rnr-2 and trx-2 and rnr-1) or (rnr-2 and trx-4 and rnr-1) | 6997299, 8483833
MAR08072: 2-deoxy-D-ribose-1-phosphate hydrolysis | 2-deoxy-D-ribose-1-phosphate + H2O → deoxyribose + Pi | cytosol | - | - | -
MAR08637: Cytosine aminohydrolase | cytosine + H2O → NH3 + uracil | cytosol | - | - | -
MAR15013 | ATP + pseudouridine ⇌ ADP + H+ + pseudouridine-5-phosphate | cytosol | 2.7.1.83 | T24C12.3 | -

Genes: hap-1, T09B4.8, trxr-1, B0001.4, ntfc-1, F25B5.3, Y10G11A.1, ndk-1, C29F7.3, F40F8.1, ctps-1, pyr-1, umps-1, pho-5, apy-1, uda-1, mig-23, ntp-1, C50F4.16, C27A7.3, enpp-1, pyk-1, C47B2.2, dpyd-1, dhp-1, dhp-2, cdd-1, cdd-2, dhod-1, upp-1, dtmk-1, dut-1, tyms-1, F19B6.1, upb-1, rnr-2, trx-2, rnr-1, trx-4, trxr-2, ZK287.7, T24C12.3